A KEGG organism pathway
Organism: Ectopseudomonas alcaliphila (Prokaryotes > Bacteria > other Gammaproteobacteria > Ectopseudomonas)
Projected from a reference pathway through KEGG orthologs, so not all of it need apply to this organism.

Genes
- UYA_04540: D-alanine--D-alanine ligase [K01921; EC 6.3.2.4]
- UYA_01115: alanine racemase [K01775; EC 5.1.1.1]
- UYA_03040: alanine racemase [K01775; EC 5.1.1.1]
- UYA_04510: UDP-N-acetylmuramoyl-tripeptide--D-alanyl-D-alanine ligase [K01929; EC 6.3.2.10]
- UYA_04515: phospho-N-acetylmuramoyl-pentapeptide-transferase [K01000; EC 2.7.8.13]
- UYA_04530: undecaprenyldiphospho-muramoylpentapeptide beta-N-acetylglucosaminyltransferase [K02563; EC 2.4.1.227]

The pathway described above: Vancomycin resistance - Ectopseudomonas alcaliphila
KEGG pathway pall01502
Class: Human Diseases > Drug resistance: antimicrobial

Vancomycin (VCM) is a glycopeptide antibiotic agent that inhibits the synthesis of peptidolgycan in the production of bacterial cell walls. It is active in most Gram-positive bacteria and acts by binding to the D-Ala-D-Ala C-terminus of pentapeptide, thus blocking the addition of subunits to the peptidoglycan backbone. The resistance to VCM was first described among enterococci in the late 1980s in Europe. Subsequently, vancomycin-resistant enteococci (VRE) have been observed in many countries. The genes encoding resistance are carried on plasmids that can tranfer themselves from cell to cell and on tranponsons that can jump from plamids to the chromosome. Up to now, at least six resistance operon types are characterized, namely VanA, VanB, VanC, VanD, VanE and VanG. The VanA and VanB operons are detected on plasmids or in the chromosome, whereas the rest are found in the chromosome. In addition, Streptomyces, which is non-pathogenic, non-glycopeptide-producing actinomycete, also shows high-level resistance to VCM. In Streptomyces, novel genes (vanK and vanJ) are characterized with no counterparts found in the resistance clusters of pathogenic bacteria. The expression of vancomycin resistance pathway is induced by the VanS-VanR two component system, and D-Ala-D-Lac or D-Ala-D-Ser dipsipeptides are formed in place of D-Ala-D-Ala dipeptide. Thus, VCM cannot bind to pentadepsipeptide[D-Lac] or pentadepsipeptide[D-Ser]. The D-Ala-D-Lac variation shows high levels of resistance to VCM, especially in VanA type, wheras the D-Ala-D-Ser variation shows low levels of resistance. The modified pepidoglycan can interact with cross-linking enzymes (PBPs), thus cell wall is successfully formed.
